# Valine, leucine and isoleucine biosynthesis - Mya arenaria (softshell)
KEGG pathway maea00290
Organism: Mya arenaria (softshell) (Eukaryotes > Animals > other Protostomes > Mollusks)
Derived from the reference map by orthology, which does not show that the pathway is active here.
Only part of this genome's gene assignments is listed here.
Class: Metabolism > Amino acid metabolism

## Reactions
- 3-Methyl-2-oxobutanoic acid => L-Valine. L-Valine + 2-Oxoglutarate <=> 3-Methyl-2-oxobutanoic acid + L-Glutamate (R01214, EC 2.6.1.42). Catalysed by branched-chain amino acid aminotransferase: 128231606.
- (S)-3-Methyl-2-oxopentanoic acid => L-Isoleucine. L-Isoleucine + 2-Oxoglutarate <=> (S)-3-Methyl-2-oxopentanoic acid + L-Glutamate (R02199, EC 2.6.1.42). Catalysed by branched-chain amino acid aminotransferase: 128231606.
- L-Threonine => 2-Oxobutanoate. L-Threonine <=> 2-Oxobutanoate + Ammonia (R00996, EC 4.3.1.19). Catalysed by threonine dehydratase: 128214362; L-serine/L-threonine ammonia-lyase: 128231345.
- L-Leucine <=> 4-Methyl-2-oxopentanoate. L-Leucine + 2-Oxoglutarate <=> 4-Methyl-2-oxopentanoate + L-Glutamate (R01090, EC 2.6.1.42). Catalysed by branched-chain amino acid aminotransferase: 128231606.
